One subsystem of 2652276.4 (emmamglass/ProbioticsAndWomensHealth), a genome-scale metabolic model of Holdemanella porci: 62 reactions and 75 genes.
The model file names no subsystems; reactions are grouped by the subsystem or pathway that their identifiers have in BiGG, VMH, KEGG or MetaCyc, so a group may be only a fragment of its pathway.
The model names genes by KEGG entries, such as ccb:Clocel_1523. These are probably homologs, not this organism's own genes.

1. 3.6.4.9-RXN, EC 3.6.1.15, 3.6.1.3, 3.6.1.5
   H2O + ATP → ADP + Phosphate + H+  (cytosol)
   Genes: ccb:Clocel_1523 or dvl:Dvul_0060 or aaxa:NCTC10138_00241 or cfm:BJL90_02685 or kan:IMCC3317_19590 or ccl:Clocl_2208 or dpm:FNV33_08430 or arf:AR1Y2_1817

2. Adenylate Cyclase, Nucleus, EC 4.6.1.1
   ATP → cAMP + PPi + H+  (cytosol)
   Genes: hau:Haur_0605 or lfs:HFV01_24045 or len:LEP3755_10520 or bof:FQV39_14950 or aba:Acid345_2395 or msd:MYSTI_03959 or ter:Tery_3412 or msl:Msil_1887 or arp:NIES39_E02730

3. Guanylate Cyclase, Nucleus, EC 4.6.1.1, 4.6.1.2
   GTP → cGMP + PPi + H+  (cytosol)
   Genes: hau:Haur_0605 or lfs:HFV01_24045 or len:LEP3755_10520 or bof:FQV39_14950 or aba:Acid345_2395 or msd:MYSTI_03959 or ter:Tery_3412 or msl:Msil_1887 or arp:NIES39_E02730

4. 2'-Deoxyguanosine 5'-diphosphate:oxidized-thioredoxin, EC 1.17.4.1
   GDP + trdrd ⇌ dGDP + H2O + trdox  (cytosol)
   Genes: saf:SULAZ_0115 or bdo:EL88_08920 or pzi:CWO85_01355

5. dATP:pyruvate O2-phosphotransferase, EC 2.7.1.40
   Phosphoenolpyruvate + H+ + dGDP ⇌ Pyruvate + dGTP  (cytosol)
   Genes: fro:AALO17_07530

6. GTP:pyruvate 2-O-phosphotransferase, EC 2.7.1.40
   GDP + Phosphoenolpyruvate + H+ ⇌ Pyruvate + GTP  (cytosol)
   Genes: fro:AALO17_07530

7. dATP:pyruvate 2-O-phosphotransferase, EC 2.7.1.40
   Phosphoenolpyruvate + H+ + dADP ⇌ dATP + Pyruvate  (cytosol)
   Genes: fro:AALO17_07530

8. 2'-Deoxyguanosine 5'-triphosphate diphosphohydrolase, EC 3.6.1.-, 3.6.1.19
   dGTP + H2O → dGMP + PPi + 2 H+  (cytosol)
   Genes: ntr:B0W44_04475 or pbq:C3V37_07720 or htq:FRZ44_51300 or aarg:Aargi30884_08980

9. Dgmp Phosphotransferase, EC 2.7.4.12, 2.7.4.8
   ATP + H+ + dGMP ⇌ ADP + dGDP  (cytosol)
   Genes: fro:AALO17_11730

10. 2'-Deoxyguanosine 5'-monophosphate phosphohydrolase, EC 3.1.3.5
   H2O + dGMP → Deoxyguanosine + Phosphate  (cytosol)
   Genes: fpla:A4U99_16375 or pdh:B9T62_01610 or aarg:Aargi30884_05360 or bana:BARAN1_0251

11. 2'-Deoxyadenosine 5'-diphosphate:oxidized-thioredoxin, EC 1.17.4.1
   ADP + trdrd ⇌ dADP + H2O + trdox  (cytosol)
   Genes: saf:SULAZ_0115 or bdo:EL88_08920 or pzi:CWO85_01355

12. Atp:Damp Phosphotransferase, EC 2.7.4.11, 2.7.4.3
   ATP + H+ + dAMP ⇌ ADP + dADP  (cytosol)
   Genes: euc:EC1_06910

13. Sulfate Adenylyltransferase, EC 2.7.7.4
   PPi + APS → Sulfate + ATP  (cytosol)
   Genes: pmob:HG718_01310 or ppr:PBPRA3310 or fer:FNB15_04195 or cfus:CYFUS_006199 or aba:Acid345_0829 or brk:CWS35_01960 or ttm:Tthe_1587

14. Adenylylsulfate Kinase, EC 2.7.1.25
   ATP + APS ⇌ ADP + 3-phosphoadenylylsulfate + H+  (cytosol)
   Genes: pmob:HG718_01310 or fer:FNB15_04195 or cfus:CYFUS_006199 or brk:CWS35_01960

15. Gtp Diphosphokinase, EC 2.7.6.5
   ATP + GTP ⇌ AMP + 2 H+ + Guanosine 5'-triphosphate,3'-diphosphate  (cytosol)
   Genes: euc:EC1_15750 or bprl:CL2_20030 or cbut:ATN24_00330

16. Guanosine-5'-Triphosphate,3'-Diphosphate Pyrophosphatase, EC 3.6.1.11, 3.6.1.40
   Guanosine 5'-triphosphate,3'-diphosphate + H2O → Guanosine 3',5'-bis(diphosphate) + Phosphate + H+  (cytosol)
   Genes: tid:Thein_0147 or tav:G4V39_10830

17. Guanosine-3',5'-bis(diphosphate) 3'-pyrophosphohydrolase, EC 3.1.7.2
   H2O + Guanosine 3',5'-bis(diphosphate) → PPi + GDP  (cytosol)
   Genes: euc:EC1_15750 or ral:Rumal_2551

18. 5-carboxyamino-1-(5-phospho-D-ribosyl)imidazole carboxymutase, EC 5.4.99.18
   5'-Phosphoribosyl-4-carboxy-5-aminoimidazole → 5-phosphoribosyl-5-carboxyaminoimidazole + H+  (cytosol)
   Genes: euc:EC1_08450

19. Adp-Ribose Pyrophosphatase, EC 3.6.1.-, 3.6.1.13, 3.6.1.21
   ADPribose + H2O → AMP + 2 H+ + ribose-5-phosphate  (cytosol)
   Genes: bag:Bcoa_2897 or ciu:G4D55_11210 or bfi:CIY_01780

20. Glutamine Ribosylpyrophosphate 5-Phosphate Amidotransferase, EC 2.4.2.14
   H2O + L-Glutamine + PRPP → 5-Phosphoribosylamine + PPi + L-Glutamate + H+  (cytosol)
   Genes: euc:EC1_12640

21. Phosphoribosylglycinamide Synthetase, EC 6.3.4.13
   ATP + Glycine + 5-Phosphoribosylamine → ADP + Phosphate + H+ + GAR  (cytosol)
   Genes: euc:EC1_00660

22. Phosphoribosylglycinamide Formyltransferase, EC 2.1.2.2
   10-Formyltetrahydrofolate + GAR ⇌ H+ + Tetrahydrofolate + N-Formyl-GAR  (cytosol)
   Genes: ciu:G4D55_00400

23. 10-Formyltetrahydrofolate:5'-phosphoribosyl-5-amino-4-, EC 2.1.2.3
   10-Formyltetrahydrofolate + AICAR ⇌ FAICAR + Tetrahydrofolate  (cytosol)
   Genes: euc:EC1_08410

24. IMP 1,2-hydrolase (decyclizing), EC 2.1.2.3, 3.5.4.10
   FAICAR → H2O + IMP  (cytosol)
   Genes: euc:EC1_08410

25. IMP dehydrogenase, EC 1.1.1.205
   IMP + H2O + NAD ⇌ XMP + NADH + H+  (cytosol)
   Genes: nib:GU926_15765 or euc:EC1_14460

26. Gmp Synthetase, EC 6.3.4.1, 6.3.5.2
   ATP + NH3 + XMP → PPi + AMP + 3 H+ + GMP  (cytosol)
   Genes: euc:EC1_21030

27. Guanylate Kinase, EC 2.7.4.8
   ATP + H+ + GMP ⇌ ADP + GDP  (cytosol)
   Genes: fro:AALO17_11730

28. 5'-AMP nucleotidase, EC 3.1.3.5
   H2O + GMP ⇌ Guanosine + Phosphate  (cytosol)
   Genes: fpla:A4U99_16375 or pdh:B9T62_01610 or aarg:Aargi30884_05360 or bana:BARAN1_0251

29. GMP synthase, EC 6.3.5.2
   H2O + ATP + L-Glutamine + XMP → PPi + AMP + L-Glutamate + 3 H+ + GMP  (cytosol)
   Genes: euc:EC1_21030

30. Xanthosine 5'-Phosphate Phosphohydrolase, EC 3.1.3.5
   H2O + XMP → Xanthosine + Phosphate  (cytosol)
   Genes: fpla:A4U99_16375 or pdh:B9T62_01610 or aarg:Aargi30884_05360 or bana:BARAN1_0251

31. 5'-AMP nucleotidase, EC 3.1.3.5, 3.1.3.99
   H2O + IMP ⇌ Inosine + Phosphate  (cytosol)
   Genes: fpla:A4U99_16375 or pdh:B9T62_01610 or aarg:Aargi30884_05360 or bana:BARAN1_0251

32. ADENYLOSUCCINATE-SYNTHASE-RXN, EC 6.3.4.4
   GTP + L-Aspartate + IMP → Phosphate + GDP + 2 H+ + Adenylosuccinate  (cytosol)
   Genes: fro:AALO17_09100

33. 6-N-(1,2-dicarboxyethyl)AMP AMP-lyase, EC 4.3.2.2
   Adenylosuccinate ⇌ AMP + Fumarate  (cytosol)
   Genes: aarg:Aargi30884_05160

34. 6-N-(1,2-Dicarboxyethyl)Amp Amp-Lyase, EC 4.3.2.2
   SAICAR ⇌ Fumarate + AICAR  (cytosol)
   Genes: aarg:Aargi30884_05160

35. Phosphoribosylformylglycinamidine Synthase, EC 6.3.5.3
   H2O + ATP + L-Glutamine + N-Formyl-GAR → ADP + Phosphate + L-Glutamate + H+ + 5'-Phosphoribosylformylglycinamidine  (cytosol)
   Genes: absi:A9CBEGH2_18900

36. Phosphoribosylformylglycinamidine Cyclo-Ligase, EC 6.3.3.1
   5'-Phosphoribosylformylglycinamidine + ATP ⇌ AIR + ADP + Phosphate + H+  (cytosol)
   Genes: bhan:CGC63_12070 or bpro:PMF13cell1_05378 or clt:CM240_2724 or ruk:A4V00_16220

37. 2'-Deoxyinosine-5'-triphosphate pyrophosphohydrolase, EC 3.6.1.-, 3.6.1.19
   dITP + H2O → dIMP + PPi + 2 H+  (cytosol)
   Genes: ntr:B0W44_04475 or pbq:C3V37_07720 or htq:FRZ44_51300 or aarg:Aargi30884_08980

38. XTP pyrophosphohydrolase, EC 3.6.1.-, 3.6.1.19, 3.6.1.66
   XTP + H2O → PPi + 2 H+ + XMP  (cytosol)
   Genes: ntr:B0W44_04475 or pbq:C3V37_07720 or htq:FRZ44_51300 or aarg:Aargi30884_08980

39. GTP diphosphohydrolase (diphosphate-forming), EC 3.6.1.19, 3.6.1.8
   H2O + GTP → PPi + 2 H+ + GMP  (cytosol)
   Genes: ntr:B0W44_04475 or pbq:C3V37_07720 or htq:FRZ44_51300 or aarg:Aargi30884_08980

40. Inosine 5'-triphosphate pyrophosphohydrolase, EC 3.6.1.-, 3.6.1.19, 3.6.1.8
   H2O + ITP → PPi + 2 H+ + IMP  (cytosol)
   Genes: ntr:B0W44_04475 or pbq:C3V37_07720 or htq:FRZ44_51300 or aarg:Aargi30884_08980

41. Diphosphate 5-Phospho-Alpha-D-Ribosyltransferase, EC 2.4.2.22, 2.4.2.7, 2.4.2.8
   Guanine + PRPP → PPi + H+ + GMP  (cytosol)
   Genes: euc:EC1_15760 or syf:Synpcc7942_2454 or euc:EC1_00620 or euc:EC1_19260

42. 1-(5'-Phosphoribosyl)-5-Amino-4-Imidazolecarboxamide:Pyrophosphate Phosphoribosyltransferase, EC 2.4.2.7
   5-Amino-4-imidazolecarboxyamide + PRPP → AICAR + PPi + H+  (cytosol)
   Genes: euc:EC1_15760 or syf:Synpcc7942_2454

43. Hypoxanthine:Nad+ Oxidoreductase, EC 1.17.1.4
   HYXN + H2O + NAD ⇌ NADH + H+ + XAN  (cytosol)
   Genes: bsu:BSU32510

44. Xanthine Dehydrogenase, EC 1.1.1.204, 1.17.1.4
   XAN + H2O + NAD ⇌ Urate + NADH + H+  (cytosol)
   Genes: bsu:BSU32510

45. Xmp:Pyrophosphate Phosphoribosyltransferase, EC 2.4.2.22, 2.4.2.8
   PRPP + XAN → PPi + H+ + XMP  (cytosol)
   Genes: euc:EC1_00620 or euc:EC1_19260

46. Xanthosine:Orthophosphate Ribosyltransferase, EC 2.4.2.-, 2.4.2.1
   XAN + Ribose 1-phosphate → Phosphate + Xanthosine  (cytosol)
   Genes: aarg:Aargi30884_26290 or ols:Olsu_1422

47. APS:ATP adenylyltransferase, EC 2.7.7.53
   ATP + APS → Sulfate + H+ + AppppA  (cytosol)
   Genes: cef:CE0265 or cbe:Cbei_4080

48. Bis(5'-Nucleosyl)-Tetraphosphatase (Symmetrical), EC 3.6.1.41
   AppppA + H2O ⇌ 2 ADP  (cytosol)
   Genes: coo:CCU_09870 or frc:KX01_1732

49. ADP:ATP adenylyltransferase, EC 2.7.7.53
   ATP + ADP → Phosphate + H+ + AppppA  (cytosol)
   Genes: cef:CE0265 or cbe:Cbei_4080

50. 5'-Nucleotidase, EC 3.1.3.5
   H2O + AMP → Adenosine + Phosphate  (cytosol)
   Genes: fpla:A4U99_16375 or pdh:B9T62_01610 or aarg:Aargi30884_05360 or bana:BARAN1_0251

51. Purine Nucleoside Phosphorylase, EC 2.4.2.1
   Phosphate + Adenosine ⇌ Adenine + Ribose 1-phosphate  (cytosol)
   Genes: aarg:Aargi30884_26290 or ols:Olsu_1422

52. ADENPRIBOSYLTRAN-RXN, EC 2.4.2.7, 2.4.2.8
   Adenine + PRPP → PPi + AMP + H+  (cytosol)
   Genes: euc:EC1_15760 or syf:Synpcc7942_2454 or euc:EC1_00620

53. Deoxyadenosine:orthophosphate ribosyltransferase, EC 2.4.2.1
   Adenine + deoxyribose-1-phosphate → Phosphate + Deoxyadenosine  (cytosol)
   Genes: aarg:Aargi30884_26290 or ols:Olsu_1422

54. Inosine:Phosphate Alpha-D-Ribosyltransferase, EC 2.4.2.1, 2.4.2.15
   HYXN + Ribose 1-phosphate → Phosphate + Inosine  (cytosol)
   Genes: aarg:Aargi30884_26290 or ols:Olsu_1422

55. Purine Nucleoside Phosphorylase, EC 2.4.2.1, 2.4.2.15
   Guanine + Ribose 1-phosphate → Phosphate + Guanosine  (cytosol)
   Genes: aarg:Aargi30884_26290 or ols:Olsu_1422

56. 2'-Deoxyadenosine 5'-monophosphate phosphohydrolase, EC 3.1.3.5
   dAMP + H2O → Deoxyadenosine + Phosphate  (cytosol)
   Genes: fpla:A4U99_16375 or pdh:B9T62_01610 or aarg:Aargi30884_05360 or bana:BARAN1_0251

57. Phosphoribosylaminoimidazole-Succinocarboxamide Synthetase, EC 6.3.2.6
   ATP + L-Aspartate + 5'-Phosphoribosyl-4-carboxy-5-aminoimidazole → ADP + Phosphate + 2 H+ + SAICAR  (cytosol)
   Genes: rum:CK1_36450

58. Hypoxanthine Phosphoribosyltransferase, EC 2.4.2.8
   PRPP + HYXN → PPi + H+ + IMP  (cytosol)
   Genes: euc:EC1_00620

59. Adenylokinase, EC 2.7.4.3
   ATP + AMP + H+ ⇌ 2 ADP  (cytosol)
   Genes: euc:EC1_06910

60. Deoxyguanosine:orthophosphate ribosyltransferase, EC 2.4.2.1, 2.4.2.4
   Guanine + deoxyribose-1-phosphate → Phosphate + Deoxyguanosine  (cytosol)
   Genes: aarg:Aargi30884_26290 or ols:Olsu_1422

61. Deoxyinosine:orthophosphate ribosyltransferase, EC 2.4.2.1, 2.4.2.4
   HYXN + deoxyribose-1-phosphate → Deoxyinosine + Phosphate  (cytosol)
   Genes: aarg:Aargi30884_26290 or ols:Olsu_1422

62. Ureidoglycine Aminohydrolase, EC 3.5.3.-, 3.5.3.26
   Ureidoglycine + H2O → Ureidoglycolate + NH3  (cytosol)
   Genes: gar:AOZ07_17180

Genes: tid:Thein_0147, tav:G4V39_10830, ccb:Clocel_1523, dvl:Dvul_0060, aaxa:NCTC10138_00241, cfm:BJL90_02685, kan:IMCC3317_19590, ccl:Clocl_2208, dpm:FNV33_08430, arf:AR1Y2_1817, hau:Haur_0605, lfs:HFV01_24045, len:LEP3755_10520, bof:FQV39_14950, aba:Acid345_2395, msd:MYSTI_03959, ter:Tery_3412, msl:Msil_1887, arp:NIES39_E02730, saf:SULAZ_0115, bdo:EL88_08920, pzi:CWO85_01355, pmob:HG718_01310, ppr:PBPRA3310, fer:FNB15_04195, cfus:CYFUS_006199, aba:Acid345_0829, brk:CWS35_01960, ttm:Tthe_1587, euc:EC1_15750, ral:Rumal_2551, bprl:CL2_20030, cbut:ATN24_00330, bhan:CGC63_12070, bpro:PMF13cell1_05378, clt:CM240_2724, ruk:A4V00_16220, euc:EC1_08450, bag:Bcoa_2897, ciu:G4D55_11210, bfi:CIY_01780, nib:GU926_15765, euc:EC1_14460, ciu:G4D55_00400, coo:CCU_09870, frc:KX01_1732, euc:EC1_12640, ntr:B0W44_04475, pbq:C3V37_07720, htq:FRZ44_51300, aarg:Aargi30884_08980, euc:EC1_21030, absi:A9CBEGH2_18900, fro:AALO17_07530, euc:EC1_15760, syf:Synpcc7942_2454, euc:EC1_00620, euc:EC1_19260, fro:AALO17_11730, bsu:BSU32510, cef:CE0265, cbe:Cbei_4080, fpla:A4U99_16375, pdh:B9T62_01610, aarg:Aargi30884_05360, bana:BARAN1_0251, aarg:Aargi30884_05160, rum:CK1_36450, euc:EC1_06910, aarg:Aargi30884_26290, ols:Olsu_1422, euc:EC1_00660, euc:EC1_08410, gar:AOZ07_17180, fro:AALO17_09100

Subsystem: Purine metabolism